L-proline biosynthesis in Bagarius yarrelli

Class: Amino-acid biosynthesis. Proteins placed by automatic annotation (unreviewed entries).

Sub-pathway: L-glutamate 5-semialdehyde from L-glutamate
Step 2 of 2: glutamate-5-semialdehyde dehydrogenase (EC 1.2.1.41); glutamate 5-kinase (EC 2.7.2.11). Genes: Baya_0749 (A0A556TJ56)
  L-glutamate 5-semialdehyde + phosphate + NADP(+) = L-glutamyl 5-phosphate + NADPH + H(+) [RHEA:19541]
  L-glutamate + ATP = L-glutamyl 5-phosphate + ADP [RHEA:14877]

Sub-pathway: L-proline from L-glutamate 5-semialdehyde
Step 1 of 1: pyrroline-5-carboxylate reductase (EC 1.5.1.2). Genes: Baya_5998 (A0A556U0R6)
  L-proline + NADP(+) = (S)-1-pyrroline-5-carboxylate + NADPH + 2 H(+) [RHEA:14109]
  L-proline + NAD(+) = (S)-1-pyrroline-5-carboxylate + NADH + 2 H(+) [RHEA:14105]
